One subsystem of EMBL GEMs Gordonia malaquae NBRC 108250, a genome-scale metabolic model of Gordonia malaquae NBRC 108250: 3 reactions and 2 genes.
The model file names no subsystems; reactions are grouped by the subsystem or pathway that their identifiers have in BiGG, VMH, KEGG or MetaCyc, so a group may be only a fragment of its pathway.

reaction | equation | compartment | EC | gene rule | PMID
FMN reductase  NADPH dependent | FMN + H+ + NADPH => NADP+ + Flavin mononucleotide reduced | cytosol | - | - | -
Menaquinol oxidase  71 protons | 2 H+ [cytosol] + 0.5 O2 [cytosol] + Menaquinol 7 [cytosol] => H2O [cytosol] + 2 H+ [extracellular space] + Menaquinone 7 [cytosol] | several | - | - | -
NADH dehydrogenase  Menaquinone 7  no proton | H+ + NADH + Menaquinone 7 => NAD+ + Menaquinol 7 | cytosol | - | WP_008376518.1 or WP_008381538.1 | -

Genes: WP_008376518.1, WP_008381538.1

Subsystem: Membrane bioenergetics